Organism: Rattus norvegicus (translated from human by orthology)

Regulation collected from pathway and interaction resources:
1. A0A0G2JSI8 regulates transcription of [this gene product] [HTRIdb; PMID 20610535]
2. Binding partners, no direction known: Selplg [HPRD, SPIKE; PMID 17558413, 16189514]

Target: Tpst1
Identifier: Q3KR92
Protein name: Protein-tyrosine sulfotransferase 1